Organism: Selaginella moellendorffii
Source: MapMan bin assignment (PLAZA 5.0)

Component TFC1/Tau95 (1):
SMO367G0920

Component TFC2/YY1 (1):
SMO347G0081

Promotor-binding component TFC3 (2):
SMO119G0293, SMO196G0130

Component TFC4/Tau131 (1):
SMO164G0159

Component TFC7/Tau55 (1):
SMO293G0007

MapMan bin: RNA biosynthesis > RNA polymerase III-dependent transcription > TFIIIc transcription factor complex
Identifier: 15.4.4
Parent bin: RNA biosynthesis > RNA polymerase III-dependent transcription
Child terms with annotated genes: RNA biosynthesis > RNA polymerase III-dependent transcription > TFIIIc transcription factor complex > component TFC1/Tau95 (1); RNA biosynthesis > RNA polymerase III-dependent transcription > TFIIIc transcription factor complex > component TFC2/YY1 (1); RNA biosynthesis > RNA polymerase III-dependent transcription > TFIIIc transcription factor complex > promotor-binding component TFC3 (2); RNA biosynthesis > RNA polymerase III-dependent transcription > TFIIIc transcription factor complex > component TFC4/Tau131 (1); RNA biosynthesis > RNA polymerase III-dependent transcription > TFIIIc transcription factor complex > component TFC7/Tau55 (1)
